Solute transport > channels > VIC superfamily > voltage-gated potassium cation channel (TPK/KCO)
Triticum aestivum, MapMan bin assignment (PLAZA 5.0)

Identifier: 24.3.2.3
Parent bin: Solute transport > channels > VIC superfamily

Genes assigned to this bin (11):
- LOC123111662 (two pore potassium channel c)
- LOC123103459 (two pore potassium channel c)
- LOC123122863 (two pore potassium channel a)
- LOC123099341 (two pore potassium channel b)
- TraesCS5B03G0985600
- LOC123090568 (two pore potassium channel b)
- LOC123070470 (two-pore potassium channel 2)
- LOC123078891 (two pore potassium channel c)
- LOC123121142 (two pore potassium channel c)
- LOC123082469 (two pore potassium channel b)
- LOC123061792 (two-pore potassium channel 2)
